Amino sugar and nucleotide sugar metabolism - Parvularcula bermudensis
KEGG pathway pbr00520
Organism: Parvularcula bermudensis (Prokaryotes > Bacteria > Alphaproteobacteria > Parvularcula)
Genes are placed on KEGG's reference pathway by orthology. The organism may not use every step.
Class: Metabolism > Glycan biosynthesis and metabolism

UDP-MurNAc biosynthesis, Fru-6P => UDP-MurNAc (module M00995, complete in this genome)
1) D-Fructose 6-phosphate => D-Glucosamine 6-phosphate. L-Glutamine + D-Fructose 6-phosphate <=> L-Glutamate + D-Glucosamine 6-phosphate (R00768, EC 2.6.1.16). Catalysed by glutamine---fructose-6-phosphate transaminase (isomerizing): PB2503_10424.
2) D-Glucosamine 6-phosphate <=> alpha-D-Glucosamine 1-phosphate. alpha-D-Glucosamine 1-phosphate <=> D-Glucosamine 6-phosphate (R02060, EC 5.4.2.10). Catalysed by phosphoglucosamine mutase: PB2503_08339.
3) alpha-D-Glucosamine 1-phosphate => N-Acetyl-alpha-D-glucosamine 1-phosphate. Acetyl-CoA + alpha-D-Glucosamine 1-phosphate <=> CoA + N-Acetyl-alpha-D-glucosamine 1-phosphate (R05332, EC 2.3.1.157). Catalysed by bifunctional UDP-N-acetylglucosamine pyrophosphorylase / glucosamine-1-phosphate N-acetyltransferase: PB2503_10419.
4) N-Acetyl-alpha-D-glucosamine 1-phosphate => UDP-N-acetyl-alpha-D-glucosamine. UTP + N-Acetyl-alpha-D-glucosamine 1-phosphate <=> Diphosphate + UDP-N-acetyl-alpha-D-glucosamine (R00416, EC 2.7.7.23). Catalysed by bifunctional UDP-N-acetylglucosamine pyrophosphorylase / glucosamine-1-phosphate N-acetyltransferase: PB2503_10419.
5) UDP-N-acetyl-alpha-D-glucosamine => UDP-N-acetyl-3-(1-carboxyvinyl)-D-glucosamine. Phosphoenolpyruvate + UDP-N-acetyl-alpha-D-glucosamine <=> UDP-N-acetyl-3-(1-carboxyvinyl)-D-glucosamine + Orthophosphate (R00660, EC 2.5.1.7). Catalysed by UDP-N-acetylglucosamine 1-carboxyvinyltransferase: PB2503_02012.
6) UDP-N-acetyl-3-(1-carboxyvinyl)-D-glucosamine => UDP-N-acetylmuramate. UDP-N-acetylmuramate + NAD+ <=> UDP-N-acetyl-3-(1-carboxyvinyl)-D-glucosamine + NADH + H+ (R03191, EC 1.3.1.98). Catalysed by UDP-N-acetylmuramate dehydrogenase: PB2503_09734. Alternatively: UDP-N-acetylmuramate + NADP+ <=> UDP-N-acetyl-3-(1-carboxyvinyl)-D-glucosamine + NADPH + H+ (R03192, EC 1.3.1.98). Catalysed by UDP-N-acetylmuramate dehydrogenase: PB2503_09734.

UDP-Glc biosynthesis, Glc => UDP-Glc (module M00549, complete in this genome)
1) alpha-D-Glucose => alpha-D-Glucose 6-phosphate. ATP + alpha-D-Glucose <=> ADP + alpha-D-Glucose 6-phosphate (R01786, EC 2.7.1.2). Catalysed by glucokinase: PB2503_08999.
2) alpha-D-Glucose 6-phosphate <=> D-Glucose 1-phosphate. D-Glucose 1-phosphate <=> alpha-D-Glucose 6-phosphate (R00959, EC 5.4.2.2). Catalysed by phosphomannomutase / phosphoglucomutase: PB2503_01217.
3) D-Glucose 1-phosphate <=> UDP-glucose. UTP + D-Glucose 1-phosphate <=> Diphosphate + UDP-glucose (R00289, EC 2.7.7.9). Catalysed by UTP--glucose-1-phosphate uridylyltransferase: PB2503_01797.

UDP-GlcA/GalA biosynthesis, UDP-Glc => UDP-GlcA => UDP-GalA (module M00999, complete in this genome)
1) UDP-glucose => UDP-glucuronate. UDP-glucose + H2O + 2 NAD+ <=> UDP-glucuronate + 2 NADH + 2 H+ (R00286, EC 1.1.1.22). Catalysed by UDPglucose 6-dehydrogenase: PB2503_09164.
2) UDP-glucuronate <=> UDP-D-galacturonate (R01385, EC 5.1.3.6). Catalysed by UDP-glucuronate 4-epimerase: PB2503_07222.

UDP-MurNAc biosynthesis, anhMurNAc => UDP-MurNAc (module M00996, partly present)
1) 1,6-Anhydro-N-acetyl-beta-muramate => N-Acetylmuramic acid 6-phosphate. ATP + 1,6-Anhydro-N-acetyl-beta-muramate + H2O <=> ADP + N-Acetylmuramic acid 6-phosphate (R12755, EC 2.7.1.170). Catalysed by anhydro-N-acetylmuramic acid kinase: PB2503_11874.
2) N-Acetylmuramic acid 6-phosphate => N-Acetylmuramate. Reaction R11785. No gene is listed for this step.
3) N-Acetylmuramate => N-Acetylmuramic acid alpha-1-phosphate. N-Acetylmuramate + ATP <=> N-Acetylmuramic acid alpha-1-phosphate + ADP (R11024, EC 2.7.1.221). Catalysed by N-acetylmuramate 1-kinase: PB2503_03052.
4) N-Acetylmuramic acid alpha-1-phosphate => UDP-N-acetylmuramate. N-Acetylmuramic acid alpha-1-phosphate + UTP <=> UDP-N-acetylmuramate + Diphosphate (R11025, EC 2.7.7.99). Catalysed by N-acetyl-alpha-D-muramate 1-phosphate uridylyltransferase: PB2503_03047.

Further reactions
* UDP-D-xylose <=> UDP-L-arabinose. UDP-L-arabinose <=> UDP-D-xylose (R01473, EC 5.1.3.5). Catalysed by UDP-arabinose 4-epimerase: PB2503_07192.
* D-Mannose 6-phosphate <=> D-Mannose 1-phosphate (R01818, EC 5.4.2.8). Catalysed by phosphomannomutase / phosphoglucomutase: PB2503_01217.
* UDP-glucose <=> UDP-alpha-D-galactose (R00291, EC 5.1.3.2). Catalysed by UDP-glucose 4-epimerase: PB2503_06207, PB2503_07764.
* N-Acetyl-D-glucosamine => N-Acetyl-alpha-D-glucosamine 1-phosphate. N-Acetyl-D-glucosamine + ATP <=> N-Acetyl-alpha-D-glucosamine 1-phosphate + ADP (R08968, EC 2.7.1.162, 2.7.1.-). Catalysed by N-acetylmuramate 1-kinase: PB2503_03052.
* Chitobiose => N-Acetyl-D-glucosamine. Chitobiose + H2O <=> 2 N-Acetyl-D-glucosamine (R00022, EC 3.2.1.52). Catalysed by beta-N-acetylhexosaminidase: PB2503_07122.
* alpha-D-Glucose 6-phosphate <=> beta-D-Fructose 6-phosphate (R02740, EC 5.3.1.9). Catalysed by glucose-6-phosphate isomerase: PB2503_03287.
* alpha-D-Glucose 6-phosphate <=> D-Fructose 6-phosphate (R13199, EC 5.3.1.9). Catalysed by glucose-6-phosphate isomerase: PB2503_03287.
* UDP-glucose => UDP-6-sulfoquinovose. UDP-glucose + Sulfite <=> UDP-6-sulfoquinovose + H2O (R05775, EC 3.13.1.1). Catalysed by UDP-sulfoquinovose synthase: PB2503_00455, PB2503_06652.
* D-Mannose => D-Mannose 6-phosphate. Protein N(pi)-phospho-L-histidine + D-Mannose <=> Protein histidine + D-Mannose 6-phosphate (R02630, EC 2.7.1.191). Catalysed by mannose PTS system EIIA component: PB2503_03997.

Compounds on the reference map, across all species
UDP-glucose; D-Glucose; UDP-N-acetyl-alpha-D-glucosamine; UDP-alpha-D-galactose; D-Fructose 6-phosphate; D-Fructose; GDP-mannose; D-Glucose 1-phosphate; N-Acetyl-D-glucosamine; D-Mannose; UDP-glucuronate; D-Xylose; UDP-D-xylose; D-Glucuronate; UDP-N-acetyl-D-galactosamine; D-Arabinose; L-Arabinose; alpha-D-Glucose; D-Mannose 6-phosphate; GDP-L-fucose; D-Glucosamine; D-Galacturonate; D-Glucosamine 6-phosphate; N-Acetyl-D-glucosamine 6-phosphate; GDP-glucose; alpha-D-Galactose 1-phosphate; Chitin; ADP-glucose; CDP-glucose; UDP-D-galacturonate; D-Mannose 1-phosphate; N-Acetyl-D-mannosamine; alpha-D-Glucose 6-phosphate; Pectin; Chitosan; dTDP-glucose; UDP-L-arabinose; GDP-D-mannuronate; alpha-D-Galactose; L-Fucose; UDP-N-acetylmuramate; N-Acetyl-D-galactosamine; UDP-N-acetyl-D-mannosamine; UDP-apiose; Chitobiose; D-Galactosamine; GDP-L-galactose; 1,4-beta-D-Xylan; Arabinan; N-Acetylmuramate; L-Fucose 1-phosphate; UDP-alpha-D-galactofuranose; alpha-D-Xylose 1-phosphate; beta-L-Arabinose 1-phosphate; 1-Phospho-alpha-D-galacturonate; N-Acetyl-D-mannosamine 6-phosphate; N-Acetyl-alpha-D-glucosamine 1-phosphate; UDP-N-acetyl-3-(1-carboxyvinyl)-D-glucosamine; D-Glucuronate 1-phosphate; D-Glucosaminide; alpha-D-Glucosamine 1-phosphate; N-Acetyl-D-galactosamine 6-phosphate; D-Galactosamine 6-phosphate; UDP-6-sulfoquinovose; GDP-L-gulose; alpha-D-Arabinopyranose 1-phosphate; N-Acetylmuramic acid 6-phosphate; GDP-D-arabinopyranose; N-Acetyl-alpha-D-galactosamine 1-phosphate; UDP-L-arabinofuranose; 1,6-Anhydro-N-acetyl-beta-muramate; N-Acetylmuramic acid alpha-1-phosphate; alpha-D-Galactosamine 1-phosphate

Modules complete in this genome
* UDP-Glc biosynthesis, Glc => UDP-Glc (M00549)
* UDP-GlcNAc biosynthesis, prokaryotes, Fru-6P => UDP-GlcNAc (M00909)
* UDP-MurNAc biosynthesis, Fru-6P => UDP-MurNAc (M00995)
* UDP-GlcA/GalA biosynthesis, UDP-Glc => UDP-GlcA => UDP-GalA (M00999)

Related pathways
* Glycolysis / Gluconeogenesis; Pentose and glucuronate interconversions; Fructose and mannose metabolism; Galactose metabolism; Ascorbate and aldarate metabolism; Starch and sucrose metabolism; Streptomycin biosynthesis; Lipopolysaccharide biosynthesis; Biosynthesis of various nucleotide sugars; Peptidoglycan biosynthesis
